Fatty acid metabolism in Frankliniella occidentalis

Class: Lipid metabolism. Proteins placed by automatic annotation (unreviewed entries).

Other members. Genes: LOC113208517 (A0A6J1SJ88)
